Target: Capn7
Organism: Mus musculus (translated from human by orthology)
Identifier: Q9R1S8
Protein name: Calpain-7

Regulation collected from pathway and interaction resources:
- Binding partners, no direction known: Ist1 [HINT, IntAct; PMID 20849418, 37772788]